A KEGG organism pathway
Organism: Pseudomonas serboccidentalis (Prokaryotes > Bacteria > other Gammaproteobacteria > Pseudomonas)
The steps and any description are KEGG's general ones. This genome's genes are matched to them by orthology.
Only part of this genome's gene assignments is listed here.

Genes:
gspD (NN484_09315): general secretion pathway protein D [K02453]
gspF (NN484_09325): general secretion pathway protein F [K02455]
gspG (NN484_09295): general secretion pathway protein G [K02456]
gspH (NN484_09240): general secretion pathway protein H [K02457]
gspI (NN484_09290): general secretion pathway protein I [K02458]
gspK (NN484_09300): general secretion pathway protein K [K02460]
gspL (NN484_09305): general secretion pathway protein L [K02461]
secA (NN484_15140): preprotein translocase subunit SecA [K03070; EC 7.4.2.8]
secB (NN484_13965): preprotein translocase subunit SecB [K03071]
secE (NN484_13445): preprotein translocase subunit SecE [K03073]
secF (NN484_25080): preprotein translocase subunit SecF [K03074]
secG (NN484_00460): preprotein translocase subunit SecG [K03075]
secY (NN484_13280): preprotein translocase subunit SecY [K03076]
ffh (NN484_01680): signal recognition particle subunit SRP54 [K03106; EC 3.6.5.4]
ftsY (NN484_04980): fused signal recognition particle receptor [K03110]
NN484_14190: twin-arginine translocase TatA/TatE family subunit [K03116]
tatB (NN484_14185): sec-independent protein translocase protein TatB [K03117]
tatC (NN484_14180): sec-independent protein translocase protein TatC [K03118]
yajC (NN484_25070): preprotein translocase subunit YajC [K03210]
yidC (NN484_06855): YidC/Oxa1 family membrane protein insertase [K03217]
tssM (NN484_06170): type VI secretion system protein ImpL [K11891]
icmH (NN484_06175): type VI secretion system protein ImpK [K11892]
tssJ (NN484_06185): type VI secretion system protein VasD [K11906]
tssH (NN484_06205): type VI secretion system protein VasG [K11907]
NN484_14730: TolC family outer membrane protein [K12340]

This pathway is Bacterial secretion system - Pseudomonas serboccidentalis.
KEGG pathway plis03070
Class: Environmental Information Processing > Membrane transport
